# Protein export - Candidatus Endolissoclinum faulkneri L2
KEGG pathway thal03060
Organism: Candidatus Endolissoclinum faulkneri L2 (Prokaryotes > Bacteria > Alphaproteobacteria > Endolissoclinum)
Genes are placed on KEGG's reference pathway by orthology. The organism may not use every step.
Class: Genetic Information Processing > Folding, sorting and degradation

The protein export is the active transport of proteins from the cytoplasm to the exterior of the cell, or to the periplasmic compartment in Gram-negative bacteria. The sec dependent pathway is the general protein export system that transports newly synthesized proteins into or across the cell membrane. The translocation channel is formed from a conserved trimeric membrane protein complex, called the Sec61/SecY complex. The twin-arginine translocation (Tat) pathway is another protein transport system that transports folded proteins in bacteria, archaea, and chloroplasts. Many Tat systems comprise three functionally different membrane proteins, TatA, TatB, and TatC, but TatA and TatE seem to have overlapping functions, with TatA having by far the more important role.

Genes:
  secY (A1OE_216): preprotein translocase, SecY subunit [K03076]
  A1OE_248: Preprotein translocase SecE [K03073]
  A1OE_630: Protein translocase SecG [K03075]
  secD (A1OE_41): protein-export membrane protein SecD [K03072]
  secF (A1OE_42): protein-export membrane protein SecF [K03074]
  A1OE_40: Preprotein translocase, YajC subunit [K03210]
  A1OE_667: 60Kd inner membrane family protein [K03217]
  secA (A1OE_1414): preprotein translocase, SecA subunit [K03070; EC 7.4.2.8]
  secB (A1OE_5): protein-export chaperone SecB [K03071]
  ffh (A1OE_400): signal recognition particle protein [K03106; EC 3.6.5.4]
  A1OE_734: Bacterial small SRP [K01983]
  ftsY (A1OE_464): signal recognition particle-docking protein FtsY [K03110]
  tatA (A1OE_987): twin arginine-targeting translocase, TatA/E family protein [K03116]
  A1OE_986: mttA/Hcf106 family protein [K03117]
  tatC (A1OE_985): twin arginine-targeting protein translocase TatC [K03118]
  lepB (A1OE_1444): signal peptidase I [K03100; EC 3.4.21.89]
  lspA (A1OE_1507): signal peptidase II [K03101; EC 3.4.23.36]
